Fatty acid activation (cytosolic) in Haemonchus contortus
Subsystem of Haecon_GEMv03_fromWorm (haecon-GEM), a genome-scale metabolic model of Haemonchus contortus. It holds 59 reactions and 2 genes.

reaction | equation | compartment | EC | gene rule | PMID
MAR00188 | ATP + CoA + lauric acid → AMP + lauroyl-CoA + PPi | cytosol | 6.2.1.3 | V3C99_008910 or V3C99_019229 | -
MAR00192 | ATP + CoA + tridecylic acid → AMP + PPi + tridecanoyl-CoA | cytosol | 6.2.1.3 | V3C99_008910 or V3C99_019229 | -
MAR00196 | ATP + CoA + myristic acid → AMP + myristoyl-CoA + PPi | cytosol | 6.2.1.3 | V3C99_008910 or V3C99_019229 | -
MAR00200 | (9E)-tetradecenoic acid + ATP + CoA → (9E)-tetradecenoyl-CoA + AMP + PPi | cytosol | 6.2.1.3 | V3C99_008910 or V3C99_019229 | -
MAR00204 | (7Z)-tetradecenoic acid + ATP + CoA → (7Z)-tetradecenoyl-CoA + AMP + PPi | cytosol | 6.2.1.3 | V3C99_008910 or V3C99_019229 | -
MAR00209 | ATP + CoA + physeteric acid → 5-tetradecenoyl-CoA + AMP + PPi | cytosol | 6.2.1.3 | V3C99_008910 or V3C99_019229 | -
MAR00213 | ATP + CoA + pentadecylic acid → AMP + pentadecanoyl-CoA + PPi | cytosol | 6.2.1.3 | V3C99_008910 or V3C99_019229 | -
Palmitate:CoA ligase (AMP-forming) | ATP + CoA + palmitate → AMP + palmitoyl-CoA + PPi | cytosol | 6.2.1.3 | V3C99_008910 or V3C99_019229 | 8584017, 10548543, 17379924, 17681178
MAR00226 | ATP + CoA + palmitolate → AMP + palmitoleoyl-CoA + PPi | cytosol | 6.2.1.3 | V3C99_008910 or V3C99_019229 | 8584017, 9784915, 10479480
MAR00233 | 7-palmitoleic acid + ATP + CoA → 7-hexadecenoyl-CoA + AMP + PPi | cytosol | 6.2.1.3 | V3C99_008910 or V3C99_019229 | -
MAR00237 | ATP + CoA + margaric acid → AMP + heptadecanoyl-CoA + PPi | cytosol | 6.2.1.3 | V3C99_008910 or V3C99_019229 | -
MAR00241 | (10Z)-heptadecenoic acid + ATP + CoA → (10Z)-heptadecenoyl-CoA + AMP + PPi | cytosol | 6.2.1.3 | V3C99_008910 or V3C99_019229 | -
MAR00245 | 9-heptadecylenic acid + ATP + CoA → 9-heptadecenoyl-CoA + AMP + PPi | cytosol | 6.2.1.3 | V3C99_008910 or V3C99_019229 | -
MAR00249 | ATP + CoA + stearate → AMP + PPi + stearoyl-CoA | cytosol | 6.2.1.3 | V3C99_008910 or V3C99_019229 | 8584017
MAR00255 | (13Z)-octadecenoic acid + ATP + CoA → (13Z)-octadecenoyl-CoA + AMP + PPi | cytosol | 6.2.1.3 | V3C99_008910 or V3C99_019229 | -
MAR00259 | ATP + cis-vaccenic acid + CoA → AMP + cis-vaccenoyl-CoA + PPi | cytosol | 6.2.1.3 | V3C99_008910 or V3C99_019229 | -
MAR00263 | ATP + CoA + oleate → AMP + oleoyl-CoA + PPi | cytosol | 6.2.1.3 | V3C99_008910 or V3C99_019229 | 8584017
MAR00267 | ATP + CoA + elaidate → (9E)-octadecenoyl-CoA + AMP + PPi | cytosol | 6.2.1.3 | V3C99_008910 or V3C99_019229 | -
MAR00271 | (7Z)-octadecenoic acid + ATP + CoA → (13Z)-octadecenoyl-CoA + AMP + PPi | cytosol | 6.2.1.3 | V3C99_008910 or V3C99_019229 | -
MAR00275 | (6Z,9Z)-octadecadienoic acid + ATP + CoA → (6Z,9Z)-octadecadienoyl-CoA + AMP + PPi | cytosol | 6.2.1.3 | V3C99_008910 or V3C99_019229 | -
MAR00279 | ATP + CoA + nonadecylic acid → AMP + nonadecanoyl-CoA + PPi | cytosol | 6.2.1.3 | V3C99_008910 or V3C99_019229 | -
MAR00283 | ATP + CoA + eicosanoate → AMP + eicosanoyl-CoA + PPi | cytosol | 6.2.1.3 | V3C99_008910 or V3C99_019229 | -
MAR00289 | (13Z)-eicosenoic acid + ATP + CoA → (13Z)-eicosenoyl-CoA + AMP + PPi | cytosol | 6.2.1.3 | V3C99_008910 or V3C99_019229 | -
MAR00293 | ATP + cis-gondoic acid + CoA → (11Z)-eicosenoyl-CoA + AMP + PPi | cytosol | 6.2.1.3 | V3C99_008910 or V3C99_019229 | -
MAR00297 | 9-eicosenoic acid + ATP + CoA → 9-eicosenoyl-CoA + AMP + PPi | cytosol | 6.2.1.3 | V3C99_008910 or V3C99_019229 | -
MAR00301 | 8,11-eicosadienoic acid + ATP + CoA → (8Z,11Z)-eicosadienoyl-CoA + AMP + PPi | cytosol | 6.2.1.3 | V3C99_008910 or V3C99_019229 | -
MAR00305 | ATP + CoA + mead acid → (5Z,8Z,11Z)-eicosatrienoyl-CoA + AMP + PPi | cytosol | 6.2.1.3 | V3C99_008910 or V3C99_019229 | -
MAR00309 | ATP + CoA + heneicosanoic acid → AMP + heneicosanoyl-CoA + PPi | cytosol | 6.2.1.3 | V3C99_008910 or V3C99_019229 | -
MAR00313 | ATP + behenic acid + CoA → AMP + docosanoyl-CoA + PPi | cytosol | 6.2.1.3 | V3C99_008910 or V3C99_019229 | -
MAR00319 | ATP + cis-erucic acid + CoA → (13Z)-docosenoyl-CoA + AMP + PPi | cytosol | 6.2.1.3 | V3C99_008910 or V3C99_019229 | -
MAR00323 | ATP + cis-cetoleic acid + CoA → (11Z)-docosenoyl-CoA + AMP + PPi | cytosol | 6.2.1.3 | V3C99_008910 or V3C99_019229 | -
MAR00327 | ATP + CoA + tricosanoic acid → AMP + PPi + tricosanoyl-CoA | cytosol | 6.2.1.3 | V3C99_008910 or V3C99_019229 | -
MAR00331 | ATP + CoA + lignocerate → AMP + PPi + tetracosanoyl-CoA | cytosol | 6.2.1.3 | V3C99_008910 or V3C99_019229 | -
MAR00337 | ATP + CoA + nervonic acid → (15Z)-tetracosenoyl-CoA + AMP + PPi | cytosol | 6.2.1.3 | V3C99_008910 or V3C99_019229 | -
MAR00341 | ATP + cerotic acid + CoA → AMP + hexacosanoyl-CoA + PPi | cytosol | 6.2.1.3 | V3C99_008910 or V3C99_019229 | -
MAR00345 | ATP + CoA + ximenic acid → AMP + hexacosenoyl-CoA + PPi | cytosol | 6.2.1.3 | V3C99_008910 or V3C99_019229 | -
MAR00349 | ATP + CoA + linolenate → AMP + linolenoyl-CoA + PPi | cytosol | 6.2.1.3 | V3C99_008910 or V3C99_019229 | -
MAR00353 | ATP + CoA + stearidonic acid → (6Z,9Z,12Z,15Z)-octadecatetraenoyl-CoA + AMP + PPi | cytosol | 6.2.1.3 | V3C99_008910 or V3C99_019229 | -
MAR00357 | ATP + CoA + omega-3-arachidonic acid → (8Z,11Z,14Z,17Z)-eicosatetraenoyl-CoA + AMP + PPi | cytosol | 6.2.1.3 | V3C99_008910 or V3C99_019229 | -
MAR00361 | ATP + CoA + EPA → (5Z,8Z,11Z,14Z,17Z)-eicosapentaenoyl-CoA + AMP + PPi | cytosol | 6.2.1.3 | V3C99_008910 or V3C99_019229 | 10479480, 9784915
MAR00365 | ATP + CoA + DPA → (7Z,10Z,13Z,16Z,19Z)-docosapentaenoyl-CoA + AMP + PPi | cytosol | 6.2.1.3 | V3C99_008910 or V3C99_019229 | -
MAR00369 | (9Z,12Z,15Z,18Z,21Z)-TPA + ATP + CoA → (9Z,12Z,15Z,18Z,21Z)-tetracosapentaenoyl-CoA + AMP + PPi | cytosol | 6.2.1.3 | V3C99_008910 or V3C99_019229 | -
MAR00373 | (6Z,9Z,12Z,15Z,18Z,21Z)-THA + ATP + CoA → (6Z,9Z,12Z,15Z,18Z,21Z)-tetracosahexaenoyl-CoA + AMP + PPi | cytosol | 6.2.1.3 | V3C99_008910 or V3C99_019229 | 9784915
MAR00377 | ATP + CoA + DHA → (4Z,7Z,10Z,13Z,16Z,19Z)-docosahexaenoyl-CoA + AMP + PPi | cytosol | 6.2.1.3 | V3C99_008910 or V3C99_019229 | -
MAR00381 | (11Z,14Z,17Z)-eicosatrienoic acid + ATP + CoA → (11Z,14Z,17Z)-eicosatrienoyl-CoA + AMP + PPi | cytosol | 6.2.1.3 | V3C99_008910 or V3C99_019229 | -
MAR00385 | 13,16,19-docosatrienoic acid + ATP + CoA → 13,16,19-docosatrienoyl-CoA + AMP + PPi | cytosol | 6.2.1.3 | V3C99_008910 or V3C99_019229 | -
MAR00389 | 10,13,16,19-docosatetraenoic acid + ATP + CoA → 10,13,16,19-docosatetraenoyl-CoA + AMP + PPi | cytosol | 6.2.1.3 | V3C99_008910 or V3C99_019229 | -
MAR00393 | 12,15,18,21-tetracosatetraenoic acid + ATP + CoA → 12,15,18,21-tetracosatetraenoyl-CoA + AMP + PPi | cytosol | 6.2.1.3 | V3C99_008910 or V3C99_019229 | -
MAR00397 | ATP + CoA + linoleate → AMP + linoleoyl-CoA + PPi | cytosol | 6.2.1.3 | V3C99_008910 or V3C99_019229 | 8584017
MAR00401 | ATP + CoA + gamma-linolenate → AMP + gamma-linolenoyl-CoA + PPi | cytosol | 6.2.1.3 | V3C99_008910 or V3C99_019229 | 8584017
MAR00405 | ATP + CoA + dihomo-gamma-linolenate → AMP + dihomo-gamma-linolenoyl-CoA + PPi | cytosol | 6.2.1.3 | V3C99_008910 or V3C99_019229 | -
Arachidonate:CoA ligase (AMP-forming) | arachidonate + ATP + CoA → AMP + arachidonyl-CoA + PPi | cytosol | 6.2.1.3 | V3C99_008910 or V3C99_019229 | 8584017, 12525535, 11889465
MAR00413 | adrenic acid + ATP + CoA → (7Z,10Z,13Z,16Z)-docosatetraenoyl-CoA + AMP + PPi | cytosol | 6.2.1.3 | V3C99_008910 or V3C99_019229 | -
MAR00417 | (9Z,12Z,15Z,18Z)-TTA + ATP + CoA → (9Z,12Z,15Z,18Z)-tetracosatetraenoyl-CoA + AMP + PPi | cytosol | 6.2.1.3 | V3C99_008910 or V3C99_019229 | -
MAR00421 | (6Z,9Z,12Z,15Z,18Z)-TPA + ATP + CoA → (6Z,9Z,12Z,15Z,18Z)-tetracosapentaenoyl-CoA + AMP + PPi | cytosol | 6.2.1.3 | V3C99_008910 or V3C99_019229 | 10479480, 9784915
MAR00425 | (4Z,7Z,10Z,13Z,16Z)-DPA + ATP + CoA → (4Z,7Z,10Z,13Z,16Z)-docosapentaenoyl-CoA + AMP + PPi | cytosol | 6.2.1.3 | V3C99_008910 or V3C99_019229 | -
MAR00429 | (11Z,14Z)-eicosadienoic acid + ATP + CoA → (11Z,14Z)-eicosadienoyl-CoA + AMP + PPi | cytosol | 6.2.1.3 | V3C99_008910 or V3C99_019229 | -
MAR00433 | (13Z,16Z)-docosadienoic acid + ATP + CoA → (13Z,16Z)-docosadienoyl-CoA + AMP + PPi | cytosol | 6.2.1.3 | V3C99_008910 or V3C99_019229 | -
MAR00437 | 10,13,16-docosatriynoic acid + ATP + CoA → 10,13,16-docosatrienoyl-CoA + AMP + PPi | cytosol | 6.2.1.3 | V3C99_008910 or V3C99_019229 | -

Genes: V3C99_008910, V3C99_019229